Carbohydrate-active enzymes of one genome, by CAZy family (locus or protein name [GenBank protein]).
Glycoside Hydrolases (GH) in 41 proteins; GlycosylTransferases (GT) in 45 proteins; Polysaccharide Lyases (PL) in 3 proteins; Carbohydrate Esterases (CE) in 3 proteins; Auxiliary Activitys (AA) in 2 proteins; Carbohydrate-Binding Modules (CBM) in 11 proteins

GH3
  SAMN05216581_2632 [SEI13534.1]
  SAMN05216581_5104 [SEI23273.1]
GH8
  SAMN05216581_2238 [SEI10851.1]
GH10
  SAMN05216581_3377 [SEI17450.1]
GH13
  SAMN05216581_4468 [SEI21361.1]
  SAMN05216581_4463 [SEI21351.1]
  SAMN05216581_4469 [SEI21363.1]
  SAMN05216581_1655 [SEI05925.1]
GH15
  SAMN05216581_5001 [SEI22974.1]
GH17
  SAMN05216581_2662 [SEI13763.1]
GH17+GT2
  SAMN05216581_2378 [SEI11866.1]
GH19
  SAMN05216581_3345 [SEI17285.1]
  SAMN05216581_2526 [SEI12812.1]
  SAMN05216581_5228 [SEI23589.1]
GH23
  SAMN05216581_2721 [SEI14137.1]
  SAMN05216581_2299 [SEI11279.1]
  SAMN05216581_5117 [SEI23301.1]
  SAMN05216581_2787 [SEI14537.1]
GH23+CBM50+CBM50
  SAMN05216581_5058 [SEI23134.1]
GH24
  SAMN05216581_1097 [SEH99588.1]
GH25
  SAMN05216581_4569 [SEI21639.1]
GH28+CE8
  SAMN05216581_3993 [SEI19553.1]
GH33
  neuraminidase [SEI18249.1]
GH39
  SAMN05216581_5129 [SEI23338.1]
GH50
  SAMN05216581_1763 [SEI06951.1]
GH73
  SAMN05216581_5386 [SEI24083.1]
GH77
  SAMN05216581_4462 [SEI21348.1]
GH102
  SAMN05216581_0921 [SEH97280.1]
GH103
  SAMN05216581_1936 [SEI08477.1]
  SAMN05216581_1927 [SEI08410.1]
GH186
  SAMN05216581_0038 [SEH83414.1]
  SAMN05216581_4012 [SEI19624.1]
GHnc
  SAMN05216581_3890 [SEI19173.1]
  SAMN05216581_0997 [SEH98419.1]
  SAMN05216581_4363 [SEI21001.1]
  SAMN05216581_3967 [SEI19463.1]
  SAMN05216581_2844 [SEI14845.1]
  SAMN05216581_1928 [SEI08417.1]
GT1
  SAMN05216581_4246 [SEI20542.1]
GT2
  SAMN05216581_2236 [SEI10839.1]
  SAMN05216581_1612 [SEI05475.1]
  SAMN05216581_5377 [SEI24049.1]
  SAMN05216581_5892 [SEI25426.1]
  SAMN05216581_4674 [SEI21969.1]
  SAMN05216581_0787 [SEH95462.1]
  SAMN05216581_5135 [SEI23358.1]
  SAMN05216581_0037 [SEH83395.1]
  SAMN05216581_4041 [SEI19747.1]
  SAMN05216581_0957 [SEH97837.1]
  SAMN05216581_4937 [SEI22814.1]
  SAMN05216581_5929 [SEI25508.1]
GT2+GT2+GT4
  SAMN05216581_5383 [SEI24071.1]
GT2+GTnc
  SAMN05216581_1272 [SEI01778.1]
GT4
  SAMN05216581_5128 [SEI23335.1]
  SAMN05216581_5130 [SEI23342.1]
  SAMN05216581_5901 [SEI25449.1]
  SAMN05216581_5131 [SEI23345.1]
  SAMN05216581_5180 [SEI23466.1]
  SAMN05216581_5893 [SEI25428.1]
  SAMN05216581_0961 (fragment) [SEH97903.1]
  SAMN05216581_1543 [SEI04745.1]
GT5
  SAMN05216581_4460 [SEI21341.1]
GT9
  SAMN05216581_5903 [SEI25451.1]
  SAMN05216581_5902 [SEI25450.1]
GT19
  SAMN05216581_2412 [SEI12115.1]
GT28
  SAMN05216581_2183 [SEI10460.1]
GT30
  SAMN05216581_5883 [SEI25398.1]
GT35
  SAMN05216581_0063 [SEH83858.1]
GT51
  SAMN05216581_0008 [SEH82851.1]
  SAMN05216581_0868 [SEH96492.1]
  SAMN05216581_1390 [SEI03172.1]
GT83
  SAMN05216581_3925 [SEI19278.1]
  SAMN05216581_4038 [SEI19734.1]
GT104
  SAMN05216581_2912 [SEI15146.1]
GT119
  SAMN05216581_2182 [SEI10451.1]
  SAMN05216581_1926 [SEI08403.1]
GT121
  SAMN05216581_5891 [SEI25423.1]
  SAMN05216581_2083 [SEI09679.1]
GTnc
  SAMN05216581_4362 [SEI20996.1]
  SAMN05216581_5372 [SEI24030.1]
PL4
  SAMN05216581_4701 [SEI22072.1]
PL5
  SAMN05216581_1606 [SEI05417.1]
PL7
  SAMN05216581_0934 [SEH97476.1]
CE4
  SAMN05216581_5294 [SEI23812.1]
CE11
  SAMN05216581_2189 [SEI10507.1]
AA10+CBM73
  SAMN05216581_0999 [SEH98455.1]
  SAMN05216581_5958 [SEI25590.1]
CBM5+CBM5
  SAMN05216581_5004 [SEI22984.1]
CBM48+GH13
  SAMN05216581_4461 [SEI21344.1]
  SAMN05216581_4467 [SEI21359.1]
  SAMN05216581_4465 [SEI21355.1]
CBM50
  SAMN05216581_0621 [SEH93233.1]
  SAMN05216581_0371 [SEH89388.1]
  SAMN05216581_2429 [SEI12224.1]
  SAMN05216581_5855 [SEI25317.1]

The entry described above is Pseudomonas fuscovaginae LMG 2158.